Sesquiterpenoid and triterpenoid biosynthesis - Populus alba (white poplar)
KEGG pathway palz00909
Organism: Populus alba (white poplar) (Eukaryotes > Plants > Eudicots > Willow family)
The steps and any description are KEGG's general ones. This genome's genes are matched to them by orthology.
Class: Metabolism > Metabolism of terpenoids and polyketides

Sesquiterpenoids (C15 terpenoids) are a group of terpenoids consisting of three isoprene units. They are derive from farnesyl diphosphate (FPP) and can be cyclized to produce various skeletal structures. Sesquiterpenoid biosynthesis begins with the loss of diphosphate from FPP under the action of sesquiterpene synthesis enzymes, generating an allylic cation that is highly susceptible to intramolecular attacks. Cyclization of the farnesyl cation may take place onto either of the remaining double bonds with the result that 6-, 10-, or 11-membered rings may be formed. Many sesquiterpenoids have been isolated from plants, fungi, marine organisms, and Streptomyces species. This map shows a few examples of acyclic and cyclic sesquiterpenoids.

## Reactions
- trans,trans-Farnesyl diphosphate => Presqualene diphosphate. 2 trans,trans-Farnesyl diphosphate <=> Diphosphate + Presqualene diphosphate (R00702, EC 2.5.1.21). Catalysed by farnesyl-diphosphate farnesyltransferase: 118058960, 118039704.
- Presqualene diphosphate => Squalene. Presqualene diphosphate + NADPH + H+ <=> Diphosphate + Squalene + NADP+ (R02872, EC 2.5.1.21). Catalysed by farnesyl-diphosphate farnesyltransferase: 118058960, 118039704.
- Squalene => (S)-2,3-Epoxysqualene. Squalene + Oxygen + [Reduced NADPH---hemoprotein reductase] <=> (S)-2,3-Epoxysqualene + [Oxidized NADPH---hemoprotein reductase] + H2O (R02874, EC 1.14.14.17). Catalysed by squalene monooxygenase: 118045758, 118035575, 118035773, 118028376, 118050555, 118040992, 118040996.
- (S)-2,3-Epoxysqualene <=> beta-Amyrin (R06469, EC 5.4.99.39). Catalysed by beta-amyrin synthase: 118056627, 118037554, 118037653, 118059114, 118050536, 118050539.
- trans,trans-Farnesyl diphosphate => (-)-Germacrene D. trans,trans-Farnesyl diphosphate <=> (-)-Germacrene D + Diphosphate (R07648, EC 4.2.3.75). Catalysed by (-)-germacrene D synthase: 118063017, 118063018, 118054074, 118045274, 118057068, 118057069, 118057419, 118057420, 118058199, 118058202, 118058367, 118037045, 118037046, 118058646, 118048703, 118049485, 118050597, 118051015, 118051346.
- trans,trans-Farnesyl diphosphate => Nerolidol. trans,trans-Farnesyl diphosphate + H2O <=> Nerolidol + Diphosphate (R08374, EC 4.2.3.48). Catalysed by (3S,6E)-nerolidol synthase: 118031658, 118031660, 118031663, 118042815.
- trans,trans-Farnesyl diphosphate => alpha-Farnesene. trans,trans-Farnesyl diphosphate <=> alpha-Farnesene + Diphosphate (R08696, EC 4.2.3.46). Catalysed by alpha-farnesene synthase: 118031650, 118031653.
- (2E,6E)-Farnesol => 2-trans,6-trans-Farnesal. (2E,6E)-Farnesol + NAD+ <=> 2-trans,6-trans-Farnesal + NADH + H+ (R10412, EC 1.1.1.354). Catalysed by NAD+-dependent farnesol dehydrogenase: 118057850, 118057851, 118062625.

## Compounds on the reference map, across all species
trans,trans-Farnesyl diphosphate; Squalene; (S)-2,3-Epoxysqualene; (2E,6E)-Farnesol; Pentalenene; Trichodiene; Aristolochene; (2Z,6E)-Farnesol; Presqualene diphosphate; 2-trans,6-trans-Farnesal; PR-toxin; Nivalenol; Tetrahymanol; Diplopterol; Diploptene; delta-Cadinene; Gossypol; alpha-Amyrin; beta-Amyrin; Lupeol; Taraxerol; Costunolide; Capsidiol; beta-Caryophyllene; alpha-Farnesene; beta-Farnesene; Germacrene B; Humulene; Longifolene; Nerolidol; beta-Selinene; Solavetivone; Vetispiradiene; Amorpha-4,11-diene; (+)-Germacrene A; (-)-Germacrene D; (1E,4S,5E,7R)-Germacra-1(10),5-dien-11-ol; (+)-epi-Isozizaene; Geosmin; (S)-beta-Bisabolene; gamma-Bisabolene; gamma-Humulene; (+)-Valencene; (5S)-Albaflavenol; Albaflavenone; (5R)-Albaflavenol; 8-epi-Cedrol; Germacra-1(10),4,11(13)-trien-12-ol; Germacrene A acid; 5-Epiaristolochene; Solavetivol; 24-Hydroxy-beta-amyrin; (+)-alpha-Santalene; (+)-alpha-Barbatene; (+)-delta-Selinene; (3R,6E)-Nerolidol; Germacrene C; (E)-gamma-Bisabolene; (E)-alpha-Bisabolene; (S)-beta-Macrocarpene; cis-Muurola-3,5-diene; Patchoulol; Isomultiflorenol; Cucurbitadienol; Protostadienol; Arabidiol; Dammarenediol-II; Thalianol; Germanicol; Dammara-20,24-diene; Camelliol C; Lupan-3beta,20-diol; (+)-beta-Chamigrene; Parkeol; Pentalen-13-al; (+)-beta-Caryophyllene; (+)-Caryolan-1-ol; 7-epi-alpha-Selinene; 5-epi-alpha-Selinene; Avermitilol; Achilleol B; alpha-seco-Amyrin; Marneral; beta-seco-Amyrin; Tirucalla-7,24-dien-3beta-ol; Baruol; (E)-2-epi-beta-Caryophyllene; (+)-epi-alpha-Bisabolol; (+)-Thujopsene

## Related pathways
- Steroid biosynthesis; Terpenoid backbone biosynthesis
